# Protein biosynthesis > ribosome biogenesis > large ribosomal subunit (LSU) > LSU processome > 60S ribosomal subunit cytoplasmic maturation > maturation factor (Sdo1)

Organism: Carpinus fangiana
Source: MapMan bin assignment (PLAZA 5.0)

Genes assigned to this bin (1):
- Cfa018383

Identifier: 17.1.2.2.3.5
Parent bin: Protein biosynthesis > ribosome biogenesis > large ribosomal subunit (LSU) > LSU processome > 60S ribosomal subunit cytoplasmic maturation
